# Coenzyme metabolism > thiamine pyrophosphate biosynthesis > hydroxymethylpyrimidine diphosphate biosynthesis > thiamine monophosphate phosphatase (Th2)

Organism: Oryza sativa Kitaake
Source: MapMan bin assignment (PLAZA 5.0)

Genes assigned to this bin (1):
- OsKitaake08g254500

Identifier: 7.2.1.3
Parent bin: Coenzyme metabolism > thiamine pyrophosphate biosynthesis > hydroxymethylpyrimidine diphosphate biosynthesis
